Glycine cleavage in Eggerthella lenta DSM 2243

Genome GCF_000024265.1 (Actinomycetota); 1 of 5 orthologous groups present.

- Lpd, Dihydrolipoyl dehydrogenase (COG1249; EC 1.8.1.4): ELEN_RS01070 (WP_009305781.1, 458 aa), ELEN_RS01805 (WP_015759934.1, 699 aa), ELEN_RS06160 (WP_009608397.1, 965 aa)
  N(6)-[(R)-dihydrolipoyl]-L-lysyl-[protein] + NAD(+) = N(6)-[(R)-lipoyl]-L-lysyl-[protein] + NADH + H(+)
Not found in this genome: GcvP1 (COG0403), GcvP2 (COG1003), GcvT (COG0404), GcvH (COG0509)
